A KEGG organism pathway
Organism: Staphylococcus lloydii (Prokaryotes > Bacteria > Bacilli > Staphylococcus)
Derived from the reference map by orthology, which does not show that the pathway is active here.

## Reactions
- L-Leucine <=> 4-Methyl-2-oxopentanoate. L-Leucine + 2-Oxoglutarate <=> 4-Methyl-2-oxopentanoate + L-Glutamate (R01090, EC 2.6.1.42). Catalysed by branched-chain amino acid aminotransferase: ISP08_10935.
- 4-Methyl-2-oxopentanoate + Thiamin diphosphate => 3-Methyl-1-hydroxybutyl-ThPP. 4-Methyl-2-oxopentanoate + Thiamin diphosphate <=> 3-Methyl-1-hydroxybutyl-ThPP + CO2 (R07601, EC 1.2.4.4). Catalysed by 2-oxoisovalerate dehydrogenase E1 component subunit alpha: ISP08_06640; 2-oxoisovalerate dehydrogenase E1 component subunit beta: ISP08_06645.
- 3-Methyl-1-hydroxybutyl-ThPP + Enzyme N6-(lipoyl)lysine <=> [Dihydrolipoyllysine-residue (2-methylpropanoyl)transferase] S-(3-methylbutanoyl)dihydrolipoyllysine + Thiamin diphosphate (R07602, EC 1.2.4.4). Catalysed by 2-oxoisovalerate dehydrogenase E1 component subunit alpha: ISP08_06640; 2-oxoisovalerate dehydrogenase E1 component subunit beta: ISP08_06645.
- [Dihydrolipoyllysine-residue (2-methylpropanoyl)transferase] S-(3-methylbutanoyl)dihydrolipoyllysine => 3-Methylbutanoyl-CoA + Enzyme N6-(dihydrolipoyl)lysine. 3-Methylbutanoyl-CoA + Enzyme N6-(dihydrolipoyl)lysine <=> CoA + [Dihydrolipoyllysine-residue (2-methylpropanoyl)transferase] S-(3-methylbutanoyl)dihydrolipoyllysine (R04097, EC 2.3.1.168). Catalysed by 2-oxoisovalerate dehydrogenase E2 component (dihydrolipoyl transacylase): ISP08_06650.
- Enzyme N6-(dihydrolipoyl)lysine => Enzyme N6-(lipoyl)lysine. Enzyme N6-(dihydrolipoyl)lysine + NAD+ <=> Enzyme N6-(lipoyl)lysine + NADH + H+ (R07618, EC 1.8.1.4). Catalysed by dihydrolipoyl dehydrogenase: lpdA (ISP08_06635), lpdA (ISP08_08530).
- 3-Methyl-2-oxobutanoic acid + Thiamin diphosphate => 2-Methyl-1-hydroxypropyl-ThPP. 3-Methyl-2-oxobutanoic acid + Thiamin diphosphate <=> 2-Methyl-1-hydroxypropyl-ThPP + CO2 (R07599, EC 1.2.4.4). Catalysed by 2-oxoisovalerate dehydrogenase E1 component subunit alpha: ISP08_06640; 2-oxoisovalerate dehydrogenase E1 component subunit beta: ISP08_06645.
- 2-Methyl-1-hydroxypropyl-ThPP + Enzyme N6-(lipoyl)lysine <=> [Dihydrolipoyllysine-residue (2-methylpropanoyl)transferase] S-(2-methylpropanoyl)dihydrolipoyllysine + Thiamin diphosphate (R07600, EC 1.2.4.4). Catalysed by 2-oxoisovalerate dehydrogenase E1 component subunit alpha: ISP08_06640; 2-oxoisovalerate dehydrogenase E1 component subunit beta: ISP08_06645.
- (S)-3-Methyl-2-oxopentanoic acid + Thiamin diphosphate => 2-Methyl-1-hydroxybutyl-ThPP. (S)-3-Methyl-2-oxopentanoic acid + Thiamin diphosphate <=> 2-Methyl-1-hydroxybutyl-ThPP + CO2 (R07603, EC 1.2.4.4). Catalysed by 2-oxoisovalerate dehydrogenase E1 component subunit alpha: ISP08_06640; 2-oxoisovalerate dehydrogenase E1 component subunit beta: ISP08_06645.
- Enzyme N6-(lipoyl)lysine + 2-Methyl-1-hydroxybutyl-ThPP => [Dihydrolipoyllysine-residue (2-methylpropanoyl)transferase] S-(2-methylbutanoyl)dihydrolipoyllysine + Thiamin diphosphate. 2-Methyl-1-hydroxybutyl-ThPP + Enzyme N6-(lipoyl)lysine <=> [Dihydrolipoyllysine-residue (2-methylpropanoyl)transferase] S-(2-methylbutanoyl)dihydrolipoyllysine + Thiamin diphosphate (R07604, EC 1.2.4.4). Catalysed by 2-oxoisovalerate dehydrogenase E1 component subunit alpha: ISP08_06640; 2-oxoisovalerate dehydrogenase E1 component subunit beta: ISP08_06645.
- [Dihydrolipoyllysine-residue (2-methylpropanoyl)transferase] S-(2-methylbutanoyl)dihydrolipoyllysine => (S)-2-Methylbutanoyl-CoA + Enzyme N6-(dihydrolipoyl)lysine. (S)-2-Methylbutanoyl-CoA + Enzyme N6-(dihydrolipoyl)lysine <=> CoA + [Dihydrolipoyllysine-residue (2-methylpropanoyl)transferase] S-(2-methylbutanoyl)dihydrolipoyllysine (R03174, EC 2.3.1.168). Catalysed by 2-oxoisovalerate dehydrogenase E2 component (dihydrolipoyl transacylase): ISP08_06650.
- 2-Methylacetoacetyl-CoA => Propanoyl-CoA + Acetyl-CoA. Propanoyl-CoA + Acetyl-CoA <=> CoA + 2-Methylacetoacetyl-CoA (R00927, EC 2.3.1.16). Catalysed by acetyl-CoA acyltransferase: ISP08_01495.
- Acetyl-CoA <=> Acetoacetyl-CoA. 2 Acetyl-CoA <=> CoA + Acetoacetyl-CoA (R00238, EC 2.3.1.16, 2.3.1.9). Catalysed by acetyl-CoA C-acetyltransferase: ISP08_02245, ISP08_10860; acetyl-CoA acyltransferase: ISP08_01495.
- Acetyl-CoA + Acetoacetyl-CoA => (S)-3-Hydroxy-3-methylglutaryl-CoA. (S)-3-Hydroxy-3-methylglutaryl-CoA + CoA <=> Acetyl-CoA + H2O + Acetoacetyl-CoA (R01978, EC 2.3.3.10). Catalysed by hydroxymethylglutaryl-CoA synthase: ISP08_02240.
- [Dihydrolipoyllysine-residue (2-methylpropanoyl)transferase] S-(2-methylpropanoyl)dihydrolipoyllysine => 2-Methylpropanoyl-CoA + Enzyme N6-(dihydrolipoyl)lysine. 2-Methylpropanoyl-CoA + Enzyme N6-(dihydrolipoyl)lysine <=> CoA + [Dihydrolipoyllysine-residue (2-methylpropanoyl)transferase] S-(2-methylpropanoyl)dihydrolipoyllysine (R02662, EC 2.3.1.168). Catalysed by 2-oxoisovalerate dehydrogenase E2 component (dihydrolipoyl transacylase): ISP08_06650.
- (S)-Methylmalonate semialdehyde => Methylmalonate. (S)-Methylmalonate semialdehyde + NAD+ + H2O <=> Methylmalonate + NADH + H+ (R03869, EC 1.2.1.3). Catalysed by aldehyde dehydrogenase (NAD+): ISP08_01040, ISP08_04025.
- Acetoacetate <=> Acetoacetyl-CoA. Succinyl-CoA + Acetoacetate <=> Succinate + Acetoacetyl-CoA (R00410, EC 2.8.3.5). Catalysed by 3-oxoacid CoA-transferase subunit A: ISP08_11075; 3-oxoacid CoA-transferase subunit B: ISP08_11070.
- L-Valine <=> 3-Methyl-2-oxobutanoic acid. L-Valine + 2-Oxoglutarate <=> 3-Methyl-2-oxobutanoic acid + L-Glutamate (R01214, EC 2.6.1.42). Catalysed by branched-chain amino acid aminotransferase: ISP08_10935.
- L-Isoleucine <=> (S)-3-Methyl-2-oxopentanoic acid. L-Isoleucine + 2-Oxoglutarate <=> (S)-3-Methyl-2-oxopentanoic acid + L-Glutamate (R02199, EC 2.6.1.42). Catalysed by branched-chain amino acid aminotransferase: ISP08_10935.
- L-3-Aminoisobutanoate <=> (S)-Methylmalonate semialdehyde. L-3-Aminoisobutanoate + 2-Oxoglutarate <=> (S)-Methylmalonate semialdehyde + L-Glutamate (R04188, EC 2.6.1.22). Catalysed by 4-aminobutyrate aminotransferase / (S)-3-amino-2-methylpropionate transaminase / 5-aminovalerate transaminase: gabT (ISP08_01790).

Name of this pathway: Valine, leucine and isoleucine degradation - Staphylococcus lloydii
KEGG pathway sllo00280
Class: Metabolism > Amino acid metabolism
